A KEGG organism pathway
Organism: Pseudomonas maumuensis (Prokaryotes > Bacteria > other Gammaproteobacteria > Pseudomonas)
Derived from the reference map by orthology, which does not show that the pathway is active here.

[Reaction sequence 1]
Step 1: Pantothenate => D-4'-Phosphopantothenate. ATP + Pantothenate <=> ADP + D-4'-Phosphopantothenate (R03018, EC 2.7.1.33). Catalysed by type III pantothenate kinase: KSS90_02385.
Step 2: D-4'-Phosphopantothenate => (R)-4'-Phosphopantothenoyl-L-cysteine. CTP + D-4'-Phosphopantothenate + L-Cysteine <=> CMP + Diphosphate + (R)-4'-Phosphopantothenoyl-L-cysteine (R04231, EC 6.3.2.5). Catalysed by phosphopantothenoylcysteine decarboxylase / phosphopantothenate---cysteine ligase: coaBC (KSS90_24880).
Step 3: (R)-4'-Phosphopantothenoyl-L-cysteine => Pantetheine 4'-phosphate. (R)-4'-Phosphopantothenoyl-L-cysteine <=> Pantetheine 4'-phosphate + CO2 (R03269, EC 4.1.1.36). Catalysed by phosphopantothenoylcysteine decarboxylase / phosphopantothenate---cysteine ligase: coaBC.
Step 4: Pantetheine 4'-phosphate <=> Dephospho-CoA. ATP + Pantetheine 4'-phosphate <=> Diphosphate + Dephospho-CoA (R03035, EC 2.7.7.3). Catalysed by pantetheine-phosphate adenylyltransferase: coaD (KSS90_24000).
Step 5: Dephospho-CoA => CoA. ATP + Dephospho-CoA <=> ADP + CoA (R00130, EC 2.7.1.24). Catalysed by dephospho-CoA kinase: coaE (KSS90_21910).

[Reaction sequence 2]
Step 1: Uracil <=> 5,6-Dihydrouracil. 5,6-Dihydrouracil + NAD+ <=> Uracil + NADH + H+ (R00977, EC 1.3.1.1). Catalysed by dihydropyrimidine dehydrogenase (NAD+) subunit PreT: KSS90_10040; dihydropyrimidine dehydrogenase (NAD+) subunit PreA: preA (KSS90_10045).
Step 2: 5,6-Dihydrouracil => 3-Ureidopropionate. 5,6-Dihydrouracil + H2O <=> 3-Ureidopropionate (R02269, EC 3.5.2.2). Catalysed by dihydropyrimidinase: hydA (KSS90_10035).
Step 3: 3-Ureidopropionate => beta-Alanine. 3-Ureidopropionate + H2O <=> beta-Alanine + CO2 + Ammonia (R00905, EC 3.5.1.6). Catalysed by beta-ureidopropionase / N-carbamoyl-L-amino-acid hydrolase: KSS90_16670, KSS90_10025, KSS90_11005.
Step 4: New starting compound: Thymine => (R)-5,6-Dihydrothymine. (R)-5,6-Dihydrothymine + NAD+ <=> Thymine + NADH + H+ (R11026, EC 1.3.1.1). Catalysed by dihydropyrimidine dehydrogenase (NAD+) subunit PreT: KSS90_10040; dihydropyrimidine dehydrogenase (NAD+) subunit PreA: preA.
Step 5: (R)-5,6-Dihydrothymine => (R)-3-Ureidoisobutyrate. (R)-5,6-Dihydrothymine + H2O <=> (R)-3-Ureidoisobutyrate (R03055, EC 3.5.2.2). Catalysed by dihydropyrimidinase: hydA.
Step 6: (R)-3-Ureidoisobutyrate => (R)-3-Amino-2-methylpropanoate. (R)-3-Ureidoisobutyrate + H2O <=> (R)-3-Amino-2-methylpropanoate + CO2 + Ammonia (R04666, EC 3.5.1.6). Catalysed by beta-ureidopropionase / N-carbamoyl-L-amino-acid hydrolase: KSS90_16670, KSS90_10025, KSS90_11005.

[Reaction sequence 3 (genes listed for only part of it)]
Step 1: L-Valine <=> 3-Methyl-2-oxobutanoic acid. L-Valine + 2-Oxoglutarate <=> 3-Methyl-2-oxobutanoic acid + L-Glutamate (R01214, EC 2.6.1.42). Catalysed by branched-chain amino acid aminotransferase: KSS90_14105.
Step 2: 3-Methyl-2-oxobutanoic acid => 2-Dehydropantoate. 5,10-Methylenetetrahydrofolate + 3-Methyl-2-oxobutanoic acid + H2O <=> Tetrahydrofolate + 2-Dehydropantoate (R01226, EC 2.1.2.11). Catalysed by 3-methyl-2-oxobutanoate hydroxymethyltransferase: panB (KSS90_22225).
Step 3: 2-Dehydropantoate <=> (R)-Pantoate. (R)-Pantoate + NADP+ <=> 2-Dehydropantoate + NADPH + H+ (R02472, EC 1.1.1.169). Catalysed by 2-dehydropantoate 2-reductase: KSS90_09335, KSS90_21065.
Step 4: New starting compound: L-Aspartate => beta-Alanine. Reaction R00489. No gene is listed for this step.
Step 5: (R)-Pantoate + beta-Alanine => Pantothenate. ATP + (R)-Pantoate + beta-Alanine <=> AMP + Diphosphate + Pantothenate (R02473, EC 6.3.2.1). Catalysed by pantoate--beta-alanine ligase: panC (KSS90_22230).

[Further reactions]
* Pantetheine 4'-phosphate <=> Dephospho-CoA. Dephospho-CoA + H2O <=> Pantetheine 4'-phosphate + AMP (R03036, EC 3.6.1.9). Catalysed by nucleoside triphosphate diphosphatase: mazG (KSS90_19330).
* CoA + Apo-[acyl-carrier protein] => Acyl-carrier protein + Adenosine 3',5'-bisphosphate. CoA + Apo-[acyl-carrier protein] <=> Adenosine 3',5'-bisphosphate + Acyl-carrier protein (R01625, EC 2.7.8.-). Catalysed by 4'-phosphopantetheinyl transferase: KSS90_07765.
* Acyl-carrier protein => Pantetheine 4'-phosphate + Apo-[acyl-carrier protein]. Acyl-carrier protein + H2O <=> Pantetheine 4'-phosphate + Apo-[acyl-carrier protein] (R01623, EC 3.1.4.14). Catalysed by acyl carrier protein phosphodiesterase: KSS90_20890.
* Pyruvate => (S)-2-Acetolactate. (S)-2-Acetolactate + CO2 <=> 2 Pyruvate (R00226, EC 2.2.1.6). Catalysed by acetolactate synthase I/II/III large subunit: KSS90_19535, KSS90_20645, KSS90_22120; acetolactate synthase I/III small subunit: ilvN (KSS90_22115).
* (S)-2-Acetolactate => (R)-2,3-Dihydroxy-3-methylbutanoate. (R)-2,3-Dihydroxy-3-methylbutanoate + NADP+ <=> (S)-2-Acetolactate + NADPH + H+ (R04439, EC 1.1.1.86). Catalysed by ketol-acid reductoisomerase: ilvC (KSS90_22110).
* (R)-2,3-Dihydroxy-3-methylbutanoate => 3-Methyl-2-oxobutanoic acid. (R)-2,3-Dihydroxy-3-methylbutanoate <=> 3-Methyl-2-oxobutanoic acid + H2O (R04441, EC 4.2.1.9). Catalysed by dihydroxy-acid dehydratase: ilvD (KSS90_24030).
* Pantetheine => Pantetheine 4'-phosphate. ATP + Pantetheine <=> ADP + Pantetheine 4'-phosphate (R02971, EC 2.7.1.33). Catalysed by type III pantothenate kinase: KSS90_02385.
* N-((R)-Pantothenoyl)-L-cysteine => (R)-4'-Phosphopantothenoyl-L-cysteine. ATP + N-((R)-Pantothenoyl)-L-cysteine <=> ADP + (R)-4'-Phosphopantothenoyl-L-cysteine (R04391, EC 2.7.1.33). Catalysed by type III pantothenate kinase: KSS90_02385.

Name of this pathway: Pantothenate and CoA biosynthesis - Pseudomonas maumuensis
KEGG pathway pmam00770
Class: Metabolism > Metabolism of cofactors and vitamins

[Modules complete in this genome]
* Valine/isoleucine biosynthesis, pyruvate => valine / 2-oxobutanoate => isoleucine (M00019)
* Pyrimidine degradation, uracil => beta-alanine, thymine => 3-aminoisobutanoate (M00046)
* Coenzyme A biosynthesis, pantothenate => CoA (M00120)
